Organism: Solanum tuberosum
Source: PlantRegMap
Method: promoter scan with the factor's binding motif, no further support

Genes with the motif in their promoter (207):
MBP10, NR3, PGSC0003DMG400000331, PGSC0003DMG400000335, PGSC0003DMG400000820, PGSC0003DMG400001332, PGSC0003DMG400001715, PGSC0003DMG400002117, PGSC0003DMG400002547, PGSC0003DMG400002748, PGSC0003DMG400003035, PGSC0003DMG400003569, PGSC0003DMG400003577, PGSC0003DMG400003631, PGSC0003DMG400004272, PGSC0003DMG400004376, PGSC0003DMG400004975, PGSC0003DMG400005767, PGSC0003DMG400005846, PGSC0003DMG400005934, PGSC0003DMG400006149, PGSC0003DMG400006643, PGSC0003DMG400006990, PGSC0003DMG400007026, PGSC0003DMG400007275,
PGSC0003DMG400008017, PGSC0003DMG400008155, PGSC0003DMG400008453, PGSC0003DMG400008545, PGSC0003DMG400009892, PGSC0003DMG400010002, PGSC0003DMG400010178, PGSC0003DMG400010836, PGSC0003DMG400011638, PGSC0003DMG400012024, PGSC0003DMG400012497, PGSC0003DMG400013110, PGSC0003DMG400013156, PGSC0003DMG400013899, PGSC0003DMG400013977, PGSC0003DMG400014007, PGSC0003DMG400014061, PGSC0003DMG400014193, PGSC0003DMG400014307, PGSC0003DMG400014538, PGSC0003DMG400014888, PGSC0003DMG400015413, PGSC0003DMG400015770, PGSC0003DMG400015911, PGSC0003DMG400016532,
PGSC0003DMG400016634, PGSC0003DMG400016785, PGSC0003DMG400016834, PGSC0003DMG400016952, PGSC0003DMG400017411, PGSC0003DMG400017455, PGSC0003DMG400017506, PGSC0003DMG400017651, PGSC0003DMG400017935, PGSC0003DMG400018092, PGSC0003DMG400018129, PGSC0003DMG400018350, PGSC0003DMG400018738, PGSC0003DMG400019405, PGSC0003DMG400019412, PGSC0003DMG400020167, PGSC0003DMG400020641, PGSC0003DMG400020968, PGSC0003DMG400021387, PGSC0003DMG400021842, PGSC0003DMG400021990, PGSC0003DMG400022099, PGSC0003DMG400022298, PGSC0003DMG400022380, PGSC0003DMG400022465,
PGSC0003DMG400022731, PGSC0003DMG400022988, PGSC0003DMG400023437, PGSC0003DMG400023729, PGSC0003DMG400023748, PGSC0003DMG400023869, PGSC0003DMG400024750, PGSC0003DMG400025262, PGSC0003DMG400025889, PGSC0003DMG400026701, PGSC0003DMG400027143, PGSC0003DMG400027219, PGSC0003DMG400027601, PGSC0003DMG400028063, PGSC0003DMG400028288, PGSC0003DMG400028364, PGSC0003DMG400028479, PGSC0003DMG400028533, PGSC0003DMG400028642, PGSC0003DMG400028681, PGSC0003DMG400028951, PGSC0003DMG400029094, PGSC0003DMG400029149, PGSC0003DMG400029176, PGSC0003DMG400029384,
PGSC0003DMG400029555, PGSC0003DMG400029556, PGSC0003DMG400029649, PGSC0003DMG400029777, PGSC0003DMG400030439, PGSC0003DMG400030902, PGSC0003DMG400030939, PGSC0003DMG400031071, PGSC0003DMG400031468, PGSC0003DMG400032191, PGSC0003DMG400032521, PGSC0003DMG400032542, PGSC0003DMG400033086, PGSC0003DMG400034331, PGSC0003DMG400034350, PGSC0003DMG400034396, PGSC0003DMG400034490, PGSC0003DMG400034613, PGSC0003DMG400034652, PGSC0003DMG400034849, PGSC0003DMG400034920, PGSC0003DMG400035112, PGSC0003DMG400035504, PGSC0003DMG400035733, PGSC0003DMG400036245,
PGSC0003DMG400036266, PGSC0003DMG400036287, PGSC0003DMG400036319, PGSC0003DMG400036692, PGSC0003DMG400037270, PGSC0003DMG400037408, PGSC0003DMG400037577, PGSC0003DMG400037579, PGSC0003DMG400037754, PGSC0003DMG400037808, PGSC0003DMG400038062, PGSC0003DMG400038085, PGSC0003DMG400038211, PGSC0003DMG400038631, PGSC0003DMG400038990, PGSC0003DMG400039446, PGSC0003DMG400039466, PGSC0003DMG400039546, PGSC0003DMG400039759, PGSC0003DMG400039909, PGSC0003DMG400040240, PGSC0003DMG400040785, PGSC0003DMG400040883, PGSC0003DMG400041122, PGSC0003DMG400041340,
PGSC0003DMG400041542, PGSC0003DMG400041687, PGSC0003DMG400041836, PGSC0003DMG400042264, PGSC0003DMG400042269, PGSC0003DMG400042409, PGSC0003DMG400043040, PGSC0003DMG400043285, PGSC0003DMG400043362, PGSC0003DMG400043460, PGSC0003DMG400044250, PGSC0003DMG400044705, PGSC0003DMG400044756, PGSC0003DMG400044784, PGSC0003DMG400044845, PGSC0003DMG400044924, PGSC0003DMG400044964, PGSC0003DMG400045504, PGSC0003DMG400045506, PGSC0003DMG400045611, PGSC0003DMG400045822, PGSC0003DMG400045867, PGSC0003DMG400046083, PGSC0003DMG400046141, PGSC0003DMG400046159,
PGSC0003DMG400046226, PGSC0003DMG400046271, PGSC0003DMG400046284, PGSC0003DMG400046326, PGSC0003DMG400046358, PGSC0003DMG400046640, PGSC0003DMG400046892, PGSC0003DMG400046947, PGSC0003DMG400047209, PGSC0003DMG400047246, PGSC0003DMG401009896, PGSC0003DMG401011155, PGSC0003DMG401011556, PGSC0003DMG401013303, PGSC0003DMG401023109, PGSC0003DMG401024163, PGSC0003DMG401026234, PGSC0003DMG401029578, PGSC0003DMG401031196, PGSC0003DMG402000674, PGSC0003DMG402002640, PGSC0003DMG402004125, PGSC0003DMG402006561, PGSC0003DMG402016414, PGSC0003DMG402018896,
PGSC0003DMG402019252, PGSC0003DMG402022175, PGSC0003DMG402022708, PGSC0003DMG402023866, PGSC0003DMG402029995, PGSC0003DMG403024074, PGSC0003DMG403028564

Regulon: PGSC0003DMG400023678 targets
